One subsystem of Gut microbiome atlas model msp_0476, a genome-scale metabolic model of Muribaculaceae bacterium sp5 (metagenomic species pangenome msp_0476): 13 reactions.
The model file names no subsystems; reactions are grouped by the subsystem or pathway that their identifiers have in BiGG, VMH, KEGG or MetaCyc, so a group may be only a fragment of its pathway.

1. L-Arginine carboxy-lyase, EC 4.1.1.19
   L-Arginine + H+ -> CO2 + Agmatine  (cytosol)

2. Agmatine iminohydrolase, EC 3.5.3.12
   H2O + Agmatine -> NH3 + N-Carbamoylputrescine  (cytosol)

3. N-Carbamoylputrescine amidohydrolase, EC 3.5.1.53
   H2O + 2 H+ + N-Carbamoylputrescine -> CO2 + NH3 + Putrescine  (cytosol)

4. Acetyl-CoA:alkane-alpha,omega-diamine N-acetyltransferase, EC 2.3.1.57
   Acetyl-CoA + Putrescine -> CoA + H+ + N-Acetylputrescine  (cytosol)

5. putrescine:2-oxoglutarate aminotransferase, EC 2.6.1.29, 2.6.1.82
   2-Oxoglutarate + Putrescine <-> L-Glutamate + 4-Aminobutanal  (cytosol)

6. N2-Acetyl-L-ornithine:2-oxoglutarate aminotransferase, EC 2.6.1.11
   2-Oxoglutarate + N-Acetylornithine <-> L-Glutamate + 2-Acetamido-5-oxopentanoate  (cytosol)

7. N-Acetyl-L-glutamate-5-semialdehyde:NADP+ 5-oxidoreductase, EC 1.2.1.38
   NADP + Phosphate + 2-Acetamido-5-oxopentanoate <-> NADPH + n-acetylglutamyl-phosphate  (cytosol)

8. ATP:N-acetyl-L-glutamate 5-phosphotransferase, EC 2.7.2.8
   ATP + H+ + N-Acetyl-L-glutamate <-> ADP + n-acetylglutamyl-phosphate  (cytosol)

9. 4-Aminobutyraldehyde:NAD+ oxidoreductase, EC 1.2.1.3
   H2O + NADP + 4-Aminobutanal -> NADPH + 2 H+ + GABA  (cytosol)

10. 4-aminobutanal:NAD+ 1-oxidoreductase, EC 1.2.1.19, 1.2.1.3
   H2O + NAD + 4-Aminobutanal -> NADH + 2 H+ + GABA  (cytosol)

11. N2-Acetyl-L-ornithine amidohydrolase, EC 3.5.1.14, 3.5.1.16
   H2O + N-Acetylornithine -> Acetate + Ornithine  (cytosol)

12. N4-Acetylaminobutanal:NAD+ oxidoreductase, EC 1.2.1.3
   H2O + NAD + N4-Acetylaminobutanal -> NADH + 2 H+ + 4-Acetamidobutanoate  (cytosol)

13. carbamoyl-phosphate:N2-succinyl-L-ornithine carbamoyltransferase, EC 2.1.3.11
   Carbamoylphosphate + N2-Succinyl-L-ornithine <-> Phosphate + N-Succinyl-L-citrulline  (cytosol)

Subsystem: Arginine and proline metabolism